Organism: Pisum sativum
Source: MapMan bin assignment (PLAZA 5.0)

Component COX2 (1):
Psat3g172200

Component COX5b (2):
Psat5g300560 Psat7g254960

Component COX5c (1):
Psat6g161560

Component COX6a (1):
Psat4g088320

Component COX6b (2):
Psat2g070120, Psat0s1163g0240

MapMan bin: Cellular respiration > oxidative phosphorylation > cytochrome c oxidase complex > core components
Identifier: 2.4.5.1
Parent bin: Cellular respiration > oxidative phosphorylation > cytochrome c oxidase complex
Child terms with annotated genes: Cellular respiration > oxidative phosphorylation > cytochrome c oxidase complex > core components > component COX2 (1); Cellular respiration > oxidative phosphorylation > cytochrome c oxidase complex > core components > component COX5b (2); Cellular respiration > oxidative phosphorylation > cytochrome c oxidase complex > core components > component COX5c (1); Cellular respiration > oxidative phosphorylation > cytochrome c oxidase complex > core components > component COX6a (1); Cellular respiration > oxidative phosphorylation > cytochrome c oxidase complex > core components > component COX6b (2)
